One subsystem of ecHepG2_batch (ecModels, ecHepG2), a genome-scale metabolic model of Homo sapiens: 16 reactions.

1. human_ATPMaintenance
   ATP + H2O → ADP + Pi  (cytosol)

2. human_proteinPool
   0.0778 alanine + 0.0531 arginine + 0.0373 asparagine + 0.0373 aspartate + 0.014 cysteine + 0.0778 glutamate + 0.0442 glutamine + 0.0697 glycine + 0.0205 histidine + 0.0502 isoleucine + 0.095 leucine + 0.0716 lysine + 0.023 methionine + 0.0363 phenylalanine + 0.0499 proline + 0.0679 serine + 0.0526 threonine + 0.0096 tryptophan + 0.0274 tyrosine + 0.0674 valine → proteinPool  (cytosol)

3. HumanGrowth
   0.02 glycogen [cytosol] + 4.71 proteinPool [cytosol] + 80 growthMaintenance [cytosol] + 0.11 human_RNAPool [cytosol] + 0.09 human_DNAPool [cytosol] + lipidPool [cytosol] → biomass [extracellular]

4. humanGrowthTransport
   biomass → biomass  (extracellular)

5. human_GrowthMaintenance
   ATP + H2O → ADP + Pi + growthMaintenance  (cytosol)

6. human_DNAPool
   0.3 dAMP + 0.2 dCMP + 0.2 dGMP + 0.3 dTMP → human_DNAPool  (cytosol)

7. human_RNAPool
   0.18 AMP + 0.3 CMP + 0.34 GMP + 0.18 UMP → human_RNAPool  (cytosol)

8. ApproxPhosphatidate
   ATP + 2 palmitate + sn-glycerol-3-phosphate → AMP + PPi + phosphatidate  (cytosol)

9. ApproxCDPdiacylglycerol
   CTP + phosphatidate → PPi + CDP-diacylglycerol  (cytosol)

10. ApproxPSerine
   serine + CDP-diacylglycerol → CMP + phosphatidylserine  (cytosol)

11. PhosphatidylPool
   0.11 phosphatidylserine + 0.41 phosphatidylcholine + 0.38 phosphatidylethanolamine → phosphatidylPool  (cytosol)

12. lipidPool
   0.04 cholesterol + 0.12 phosphatidylPool + 0.05 fattyAcidPool → lipidPool  (cytosol)

13. ApproxPCholine
   choline + CDP-diacylglycerol → CMP + phosphatidylcholine  (cytosol)

14. ApproxPEthanolAmine
   ethanolamine + CDP-diacylglycerol → CMP + phosphatidylethanolamine  (cytosol)

15. FattyAcidPool
   H2O + 3 palmitate + sn-glycerol-3-phosphate → Pi + fattyAcidPool  (cytosol)

Boundary reactions, extracellular, leaves the system: biomass.

Subsystem: Artificial